A KEGG organism pathway
Organism: Sulfurospirillum diekertiae SL2-1 (Prokaryotes > Bacteria > Campylobacterota > Sulfurospirillum)
The steps and any description are KEGG's general ones. This genome's genes are matched to them by orthology.

Reaction sequence 1 (genes listed for only part of it)
(1) UDP-N-acetyl-alpha-D-glucosamine => UDP-3-O-(3-hydroxytetradecanoyl)-N-acetylglucosamine. (3R)-3-Hydroxytetradecanoyl-[acyl-carrier protein] + UDP-N-acetyl-alpha-D-glucosamine <=> Acyl-carrier protein + UDP-3-O-(3-hydroxytetradecanoyl)-N-acetylglucosamine (R04567, EC 2.3.1.129). Catalysed by UDP-N-acetylglucosamine acyltransferase: Sdiek1_0220.
(2) UDP-3-O-(3-hydroxytetradecanoyl)-N-acetylglucosamine => UDP-3-O-(3-hydroxytetradecanoyl)-D-glucosamine. UDP-3-O-(3-hydroxytetradecanoyl)-N-acetylglucosamine + H2O <=> UDP-3-O-(3-hydroxytetradecanoyl)-D-glucosamine + Acetate (R04587, EC 3.5.1.108). Catalysed by UDP-3-O-[3-hydroxymyristoyl] N-acetylglucosamine deacetylase: Sdiek1_0282.
(3) UDP-3-O-(3-hydroxytetradecanoyl)-D-glucosamine => UDP-2,3-bis(3-hydroxytetradecanoyl)glucosamine. UDP-3-O-(3-hydroxytetradecanoyl)-D-glucosamine + (3R)-3-Hydroxytetradecanoyl-[acyl-carrier protein] <=> UDP-2,3-bis(3-hydroxytetradecanoyl)glucosamine + Acyl-carrier protein (R04550, EC 2.3.1.191). Catalysed by UDP-3-O-[3-hydroxymyristoyl] glucosamine N-acyltransferase: Sdiek1_1698.
(4) UDP-2,3-bis(3-hydroxytetradecanoyl)glucosamine => Lipid X. UDP-2,3-bis(3-hydroxytetradecanoyl)glucosamine + H2O <=> UMP + Lipid X (R04549, EC 3.6.1.54). Catalysed by UDP-2,3-diacylglucosamine hydrolase: Sdiek1_0233.
(5) UDP-2,3-bis(3-hydroxytetradecanoyl)glucosamine + Lipid X => Lipid A disaccharide. UDP-2,3-bis(3-hydroxytetradecanoyl)glucosamine + Lipid X <=> UDP + Lipid A disaccharide (R04606, EC 2.4.1.182). Catalysed by lipid-A-disaccharide synthase: Sdiek1_0230.
(6) Lipid A disaccharide => 2,3,2'3'-Tetrakis(3-hydroxytetradecanoyl)-D-glucosaminyl-1,6-beta-D-glucosamine 1,4'-bisphosphate. ATP + Lipid A disaccharide <=> ADP + 2,3,2'3'-Tetrakis(3-hydroxytetradecanoyl)-D-glucosaminyl-1,6-beta-D-glucosamine 1,4'-bisphosphate (R04657, EC 2.7.1.130). Catalysed by tetraacyldisaccharide 4'-kinase: Sdiek1_1794.
(7) 2,3,2'3'-Tetrakis(3-hydroxytetradecanoyl)-D-glucosaminyl-1,6-beta-D-glucosamine 1,4'-bisphosphate => 3-Deoxy-D-manno-octulosonyl-lipid IV(A). 2,3,2'3'-Tetrakis(3-hydroxytetradecanoyl)-D-glucosaminyl-1,6-beta-D-glucosamine 1,4'-bisphosphate + CMP-3-deoxy-D-manno-octulosonate <=> 3-Deoxy-D-manno-octulosonyl-lipid IV(A) + CMP (R04658, EC 2.4.99.12). Catalysed by 3-deoxy-D-manno-octulosonic-acid transferase: Sdiek1_2118.
(8) 3-Deoxy-D-manno-octulosonyl-lipid IV(A) => KDO2-lipid IVA. 3-Deoxy-D-manno-octulosonyl-lipid IV(A) + CMP-3-deoxy-D-manno-octulosonate <=> KDO2-lipid IVA + CMP (R05074, EC 2.4.99.13). Catalysed by 3-deoxy-D-manno-octulosonic-acid transferase: Sdiek1_2118.
(9) KDO2-lipid IVA => Lauroyl-KDO2-lipid IV(A). Dodecanoyl-[acyl-carrier protein] + KDO2-lipid IVA <=> Lauroyl-KDO2-lipid IV(A) + Acyl-carrier protein (R05146, EC 2.3.1.241). Catalysed by Kdo2-lipid IVA lauroyltransferase/acyltransferase: Sdiek1_2311.
(10) Lauroyl-KDO2-lipid IV(A) => KDO2-lipid A. Reaction R05075. No gene is listed for this step.

Further reactions
  1-Dephospho-KDO2-lipid A => 1-PEtN-KDO2-lipid A. Phosphatidylethanolamine + 1-Dephospho-KDO2-lipid A <=> Diacylglycerol + 1-PEtN-KDO2-lipid A (R12202, EC 2.7.8.43). Catalysed by lipid A ethanolaminephosphotransferase: Sdiek1_0125, Sdiek1_2580.
  KDO2-lipid A => KDO2-lipid A 1-(2-aminoethyl diphosphate). Phosphatidylethanolamine + KDO2-lipid A <=> Diacylglycerol + KDO2-lipid A 1-(2-aminoethyl diphosphate) (R11555, EC 2.7.8.43). Catalysed by lipid A ethanolaminephosphotransferase: Sdiek1_0125, Sdiek1_2580.
  KDO2-lipid A 1-(2-aminoethyl diphosphate) => KDO2-lipid A 1,4'-bis(2-aminoethyl diphosphate). Phosphatidylethanolamine + KDO2-lipid A 1-(2-aminoethyl diphosphate) <=> Diacylglycerol + KDO2-lipid A 1,4'-bis(2-aminoethyl diphosphate) (R11557, EC 2.7.8.43). Catalysed by lipid A ethanolaminephosphotransferase: Sdiek1_0125, Sdiek1_2580.
  Octadecanoyl-[acyl-carrier protein] + H. pylori KDO2-lipid IVA <=> Stearoyl-KDO2-lipid IVA + Acyl-carrier protein (R12193, EC 2.3.1.-). Catalysed by Kdo2-lipid IVA lauroyltransferase/acyltransferase: Sdiek1_2311.
  3-Deoxy-D-manno-octulosonyl-lipid IV(A) + CMP-3-deoxy-D-manno-octulosonate <=> Di[3-deoxy-D-manno-octulosonyl]-lipid IV(A) + CMP (R06285, EC 2.4.99.13). Catalysed by 3-deoxy-D-manno-octulosonic-acid transferase: Sdiek1_2118.

Other genes on the map
  Sdiek1_2310: Lipopolysaccharide heptosyltransferase 1 [K02841; EC 2.4.99.23]
  Sdiek1_2318: ADP-heptose--LPS heptosyltransferase 2 [K02843; EC 2.4.99.24]
  Sdiek1_2314: Lipopolysaccharide core heptosyltransferase RfaQ [K02849; EC 2.4.99.25]

The pathway described above: Lipopolysaccharide biosynthesis - Sulfurospirillum diekertiae SL2-1
KEGG pathway suls00540
Class: Metabolism > Glycan biosynthesis and metabolism
